Carbohydrate-active enzymes of one genome, by CAZy family (locus or protein name [GenBank protein]).
GlycosylTransferases (GT) in 2 proteins; Polysaccharide Lyases (PL) in 1 proteins; Carbohydrate-Binding Modules (CBM) in 1 proteins

GT1 (1): ORF118 [AAG27416.1]
GT8 (1): ORF36 [AAG27334.1]
PL23 (1): PXGVgp031 (Pxorf30) [NP_068249.1]
CBM14 (1): PXGVgp013 (PxORF12) [AAG27310.1]

This is Plutella xylostella granulovirus K1.